Organism: Physcomitrium patens. Proteins placed by automatic annotation (unreviewed entries).

Sub-pathway: phosphatidylethanolamine from CDP-diacylglycerol
Step 1 of 2: CDP-diacylglycerol--serine O-phosphatidyltransferase (EC 2.7.8.8). Genes: LOC112278017 (A9T3F1), LOC112281293 (A0A2K1KNN6)
  a CDP-1,2-diacyl-sn-glycerol + L-serine = a 1,2-diacyl-sn-glycero-3-phospho-L-serine + CMP + H(+) [RHEA:16913]
Step 2 of 2: phosphatidylserine decarboxylase (EC 4.1.1.65). Genes: LOC112292553 (A0A2K1JCC2), LOC112287423 (A0A2K1JX65)
  a 1,2-diacyl-sn-glycero-3-phospho-L-serine + H(+) = a 1,2-diacyl-sn-glycero-3-phosphoethanolamine + CO2 [RHEA:20828]

Not placed at a step:
Other members. Genes: LOC112294836 (A0A2K1J300), LOC112291546 (A0A2K1JHF7)

Pathway: phosphatidylethanolamine biosynthesis (phospholipid metabolism) in Physcomitrium patens.
